Protein biosynthesis > ribosome biogenesis > small ribosomal subunit (SSU) > SSU proteome > component RPS27
Medicago truncatula, MapMan bin assignment (PLAZA 5.0)

Identifier: 17.1.3.1.28
Parent bin: Protein biosynthesis > ribosome biogenesis > small ribosomal subunit (SSU) > SSU proteome

Genes assigned to this bin (3):
- Medtr1g111970
- Medtr2g015680
- Medtr2g029270
